Organism: Enteractinococcus helveticum. Proteins placed by automatic annotation (unreviewed entries).

Sub-pathway: L-ectoine from L-aspartate 4-semialdehyde
Step 1 of 3: diaminobutyrate--2-oxoglutarate transaminase (EC 2.6.1.76). Genes: A6F49_01230 (A0A1B7LV65)
  L-2,4-diaminobutanoate + 2-oxoglutarate = L-aspartate 4-semialdehyde + L-glutamate [RHEA:11160]

Pathway: ectoine biosynthesis (amine and polyamine biosynthesis) in Enteractinococcus helveticum.
